Histidine biosynthesis in Reichenbachiella BKB1-1

Genome GCF_025502585.1 (Bacteroidota); 11 of 11 orthologous groups present.

- PrsA, Phosphoribosylpyrophosphate synthetase (COG0462; EC 2.7.6.1): N6H18_RS12550 (WP_262308620.1, 310 aa)
  D-ribose 5-phosphate + ATP = 5-phospho-alpha-D-ribose 1-diphosphate + AMP + H(+)
- HisG, ATP phosphoribosyltransferase (COG0040; EC 2.4.2.17): N6H18_RS04400 (WP_262310622.1, 285 aa)
  1-(5-phospho-beta-D-ribosyl)-ATP + diphosphate = 5-phospho-alpha-D-ribose 1-diphosphate + ATP
- HisI2, Phosphoribosyl-ATP pyrophosphohydrolase (COG0140; EC 3.6.1.31): N6H18_RS04435 (WP_262310629.1, 202 aa)
  1-(5-phospho-beta-D-ribosyl)-ATP + H2O = 1-(5-phospho-beta-D-ribosyl)-5'-AMP + diphosphate + H(+)
- HisI1, Phosphoribosyl-AMP cyclohydrolase (COG0139; EC 3.5.4.19): N6H18_RS04435 (WP_262310629.1, 202 aa)
  1-(5-phospho-beta-D-ribosyl)-5'-AMP + H2O = 1-(5-phospho-beta-D-ribosyl)-5-[(5-phospho-beta-D-ribosylamino)methylideneamino]imidazole-4-carboxamide
- HisA, Phosphoribosylformimino-5-aminoimidazole carboxamide ribonucleotide (ProFAR) isomerase (COG0106; EC 5.3.1.16): N6H18_RS04425 (WP_262310627.1, 239 aa), N6H18_RS06625 (WP_262311056.1, 241 aa)
  1-(5-phospho-beta-D-ribosyl)-5-[(5-phospho-beta-D-ribosylamino)methylideneamino]imidazole-4-carboxamide = 5-[(5-phospho-1-deoxy-D-ribulos-1-ylimino)methylamino]-1-(5-phospho-beta-D-ribosyl)imidazole-4-carboxamide
- HisF, Imidazole glycerol-phosphate, synthase subunit (COG0107; EC 4.3.2.10): N6H18_RS04430 (WP_262310628.1, 251 aa)
  5-[(5-phospho-1-deoxy-D-ribulos-1-ylimino)methylamino]-1-(5-phospho-beta-D-ribosyl)imidazole-4-carboxamide + L-glutamine = D-erythro-1-(imidazol-4-yl)glycerol 3-phosphate + 5-amino-1-(5-phospho-beta-D-ribosyl)imidazole-4-carboxamide + L-glutamate + H(+)
- HisH, Imidazole glycerol-phosphate synthase, glutamine amidotransferase subunit (COG0118; EC 4.3.2.10): N6H18_RS04420 (WP_262310626.1, 195 aa)
  5-[(5-phospho-1-deoxy-D-ribulos-1-ylimino)methylamino]-1-(5-phospho-beta-D-ribosyl)imidazole-4-carboxamide + L-glutamine = D-erythro-1-(imidazol-4-yl)glycerol 3-phosphate + 5-amino-1-(5-phospho-beta-D-ribosyl)imidazole-4-carboxamide + L-glutamate + H(+)
- HisB2, Imidazole glycerol-phosphate dehydratase (COG0131; EC 4.2.1.19): N6H18_RS04415 (WP_262310625.1, 377 aa)
  D-erythro-1-(imidazol-4-yl)glycerol 3-phosphate = 3-(imidazol-4-yl)-2-oxopropyl phosphate + H2O
- HisB1/GmhB, Histidinol phosphatase, HAD superfamily (COG0241; EC 3.1.3.15): N6H18_RS04415 (WP_262310625.1, 377 aa)
  L-histidinol phosphate + H2O = L-histidinol + phosphate
- HIS2, Histidinol phosphatase, PHP family (COG1387; EC 3.1.3.15): N6H18_RS15600 (WP_262309211.1, 566 aa)
  L-histidinol phosphate + H2O = L-histidinol + phosphate
- HisD, Histidinol dehydrogenase (COG0141; EC 1.1.1.23): N6H18_RS04405 (WP_262310623.1, 429 aa)
  L-histidinol + 2 NAD(+) + H2O = L-histidine + 2 NADH + 3 H(+)
